# Naphthalene degradation - Bacillus glycinifermentans
KEGG pathway bgy00626
Organism: Bacillus glycinifermentans (Prokaryotes > Bacteria > Bacilli > Bacillus)
The steps and any description are KEGG's general ones. This genome's genes are matched to them by orthology.
Class: Metabolism > Xenobiotics biodegradation and metabolism

Reactions:
* 1-Hydroxymethylnaphthalene => 1-Naphthaldehyde. 1-Hydroxymethylnaphthalene + NAD+ <=> 1-Naphthaldehyde + NADH + H+ (R06917, EC 1.1.1.1). Catalysed by S-(hydroxymethyl)glutathione dehydrogenase / alcohol dehydrogenase: adhB (BGLY_4229); acetaldehyde dehydrogenase / alcohol dehydrogenase: BGLY_4675.
* (2-Naphthyl)methanol => 2-Naphthaldehyde. (2-Naphthyl)methanol + NAD+ <=> 2-Naphthaldehyde + NADH + H+ (R06927, EC 1.1.1.1). Catalysed by S-(hydroxymethyl)glutathione dehydrogenase / alcohol dehydrogenase: adhB; acetaldehyde dehydrogenase / alcohol dehydrogenase: BGLY_4675.

Compounds on the reference map, across all species:
Catechol; Succinyl-CoA; 2,5-Dihydroxybenzoate; Salicylate; Naphthalene; (2-Naphthyl)methanol; 2,3-Dihydroxytoluene; Naphthalene-1,2-diol; 1-Hydroxy-2-naphthoate; cis-1,2-Dihydronaphthalene-1,2-diol; Salicylaldehyde; trans-o-Hydroxybenzylidenepyruvate; 2-Hydroxychromene-2-carboxylate; 4-Methylcatechol; 1-Methylnaphthalene; cis-1,2-Dihydroxy-1,2-dihydro-8-methylnaphthalene; 1,2-Dihydroxy-8-methylnaphthalene; 2-Hydroxy-8-methylchromene-2-carboxylate; 2-Hydroxy-3-methylbenzalpyruvate; 3-Methylsalicylaldehyde; 3-Methylsalicylate; 1-Hydroxymethylnaphthalene; 1-Naphthaldehyde; 1-Naphthoic acid; cis-1,2-Dihydroxy-1,2-dihydro-8-carboxynaphthalene; 1,2-Dihydroxy-8-carboxynaphthalene; 2-Carboxy-2-hydroxy-8-carboxychromene; 2-Hydroxy-3-carboxybenzalpyruvate; 3-Formylsalicylic acid; 2-Hydroxyisophthalic acid; 2-Methylnaphthalene; 2-Naphthaldehyde; 4-Formylsalicylic acid; 2-Naphthoic acid; cis-1,2-Dihydroxy-1,2-dihydro-7-methylnaphthalene; 4-Methylsalicylate; cis-1,2-Dihydroxy-1,2-dihydro-7-hydroxymethylnaphthalene; 1,2-Dihydroxy-7-hydroxymethylnaphthalene; 2-Hydroxy-7-hydroxymethylchromene-2-carboxylate; 2-Hydroxy-4-hydroxymethylbenzalpyruvate; 4-Hydroxymethylsalicylaldehyde; 4-Hydroxymethylsalicylate; 4-Hydroxymethylcatechol; 5,6,7,8-Tetrahydro-2-naphthoic acid; cis-2-Carboxycyclohexyl-acetic acid; Decahydro-2-naphthoic acid; Tetralin; 2-Naphtylmethylsuccinic acid; Naphthyl-2-methyl-succinyl-CoA; Naphthyl-2-methylene-succinyl-CoA; Naphthyl-2-hydroxymethyl-succinyl CoA; Naphthyl-2-oxomethyl-succinyl-CoA; 2-Naphthoyl-CoA; 1,6-Naphthalenedisulfonic acid; 2,6-Naphthalenedisulfonic acid; 1,2-Dihydroxynaphthalene-6-sulfonate; (Z)-4-(2-Hydroxy-5-sulfonatophenyl)-2-oxo-3-butenoate; 5-Sulfosalicylate; 1-Naphthalenesulfonic acid; 2-Naphthalenesulfonic acid

Related pathways:
* Tyrosine metabolism; Benzoate degradation; Xylene degradation
